Protein biosynthesis > ribosome biogenesis > small ribosomal subunit (SSU) > SSU processome > pre-40S ribosomal subunit nuclear assembly > assembly factor (UTP11)
Musa acuminata, MapMan bin assignment (PLAZA 5.0)

Identifier: 17.1.3.2.1.12
Parent bin: Protein biosynthesis > ribosome biogenesis > small ribosomal subunit (SSU) > SSU processome > pre-40S ribosomal subunit nuclear assembly

Genes assigned to this bin (2):
- Ma04_g04830
- Ma06_g34150
